Polycyclic aromatic hydrocarbon degradation - Vreelandella sulfidaeris
KEGG pathway hsr00624
Organism: Vreelandella sulfidaeris (Prokaryotes > Bacteria > other Gammaproteobacteria > Vreelandella)
Genes are placed on KEGG's reference pathway by orthology. The organism may not use every step.
Class: Metabolism > Xenobiotics biodegradation and metabolism

Phthalate degradation, phthalate => protocatechuate (module M00623, partly present):
1. Phthalate => cis-4,5-Dihydroxycyclohexa-1(6),2-diene-1,2-dicarboxylate. Phthalate + Oxygen + NADH + H+ <=> cis-4,5-Dihydroxycyclohexa-1(6),2-diene-1,2-dicarboxylate + NAD+ (R03630, EC 1.14.12.7). Catalysed by phthalate 4,5-dioxygenase: HSBAA_48220.
2. cis-4,5-Dihydroxycyclohexa-1(6),2-diene-1,2-dicarboxylate => 4,5-Dihydroxyphthalate. cis-4,5-Dihydroxycyclohexa-1(6),2-diene-1,2-dicarboxylate + NAD+ <=> 4,5-Dihydroxyphthalate + NADH + H+ (R05275, EC 1.3.1.64). Catalysed by phthalate 4,5-cis-dihydrodiol dehydrogenase: HSBAA_48110.
3. 4,5-Dihydroxyphthalate => 3,4-Dihydroxybenzoate. 4,5-Dihydroxyphthalate <=> 3,4-Dihydroxybenzoate + CO2 (R01635, EC 4.1.1.55). Catalysed by 4,5-dihydroxyphthalate decarboxylase: HSBAA_48210.

Further reactions:
3,4-Dihydroxybenzoate => 3-Carboxy-cis,cis-muconate. 3,4-Dihydroxybenzoate + Oxygen <=> 3-Carboxy-cis,cis-muconate (R01631, EC 1.13.11.3). Catalysed by protocatechuate 3,4-dioxygenase, alpha subunit: pcaG (HSBAA_65240); protocatechuate 3,4-dioxygenase, beta subunit: pcaH (HSBAA_65250).
4-Hydroxyphthalate => 3-Hydroxybenzoate. 4-Hydroxyphthalate <=> 3-Hydroxybenzoate + CO2 (R05375, EC 4.1.1.55). Catalysed by 4,5-dihydroxyphthalate decarboxylase: HSBAA_48210.
